CoA synthesis in Virgibacillus massiliensis MGYG HGUT 01470
Subsystem of AGORA2 Virgibacillus massiliensis MGYG HGUT 01470, a genome-scale metabolic model of Virgibacillus massiliensis MGYG HGUT 01470, version 2.01. It holds 10 reactions and 10 genes.

1. acyl-carrier protein synthase (ACPS1), EC 2.7.8.7
   apoprotein + Coenzyme A → acyl carrier protein + proton + adenosine 3,5-bismonophosphate(4-)  (cytosol)
   Genes: Virgibacillus_massiliensis_MGYG_HGUT_01470__.RAST.CDS.3251

2. 3-methyl-2-oxobutanoate hydroxymethyltransferase (MOHMT), EC 2.1.2.11
   3-methyl-2-oxobutanoate + Water + 5,10-Methylenetetrahydrofolate → 2-Dehydropantoate + 5,6,7,8-Tetrahydrofolate  (cytosol)
   Genes: Virgibacillus_massiliensis_MGYG_HGUT_01470__.RAST.CDS.2981

3. 2 dehydropantoate 2 reductase (DPRr), EC 1.1.1.169
   2-Dehydropantoate + proton + Nicotinamide adenine dinucleotide phosphate - reduced ⇌ Nicotinamide adenine dinucleotide phosphate + (R)-Pantoate  (cytosol)
   Genes: Virgibacillus_massiliensis_MGYG_HGUT_01470__.RAST.CDS.1134 or (Virgibacillus_massiliensis_MGYG_HGUT_01470__.RAST.CDS.2983 or Virgibacillus_massiliensis_MGYG_HGUT_01470__.RAST.CDS.3338)

4. pantothenate synthase (PANTS), EC 6.3.2.1
   beta-alanine + ATP + (R)-Pantoate → AMP + proton + (R)-Pantothenate + Diphosphate  (cytosol)
   Genes: Virgibacillus_massiliensis_MGYG_HGUT_01470__.RAST.CDS.4010

5. Pantothenate Kinase (PNTK), EC 2.7.1.33
   ATP + (R)-Pantothenate → D-4-Phosphopantothenate + ADP + proton  (cytosol)
   Genes: Virgibacillus_massiliensis_MGYG_HGUT_01470__.RAST.CDS.9

6. Phosphopantothenate-Cysteine Ligase (PPNCL3), EC 6.3.2.-, 6.3.2.5
   D-4-Phosphopantothenate + ATP + L-cysteine → N-((R)-4-Phosphopantothenoyl)-L-cysteine + AMP + proton + Diphosphate  (cytosol)
   Genes: Virgibacillus_massiliensis_MGYG_HGUT_01470__.RAST.CDS.2487

7. Phosphopantothenoylcysteine Decarboxylase (PPCDC), EC 4.1.1.36
   N-((R)-4-Phosphopantothenoyl)-L-cysteine + proton → Carbon dioxide + Pantetheine 4-phosphate  (cytosol)
   Genes: Virgibacillus_massiliensis_MGYG_HGUT_01470__.RAST.CDS.2487 and Virgibacillus_massiliensis_MGYG_HGUT_01470__.RAST.CDS.2487

8. Phosphopantetheine Adenylyltransferase (Ec 2.7.7.3) (PTPAT)
   ATP + proton + Pantetheine 4-phosphate → Dephospho-CoA + Diphosphate  (cytosol)
   Genes: Virgibacillus_massiliensis_MGYG_HGUT_01470__.RAST.CDS.2546

9. Dephospho Coenzyme A Kinase (DPCOAK), EC 2.7.1.24
   ATP + Dephospho-CoA → ADP + Coenzyme A + proton  (cytosol)
   Genes: Virgibacillus_massiliensis_MGYG_HGUT_01470__.RAST.CDS.1644

10. (R)-4-Phosphopantothenate:L-Cysteine Ligase Ec:6.3.2.5 (r0671)
   D-4-Phosphopantothenate + CTP + L-cysteine → N-((R)-4-Phosphopantothenoyl)-L-cysteine + CMP + proton + Diphosphate  (cytosol)
   Genes: Virgibacillus_massiliensis_MGYG_HGUT_01470__.RAST.CDS.2487

Genes: Virgibacillus_massiliensis_MGYG_HGUT_01470__.RAST.CDS.3251, Virgibacillus_massiliensis_MGYG_HGUT_01470__.RAST.CDS.1644, Virgibacillus_massiliensis_MGYG_HGUT_01470__.RAST.CDS.1134, Virgibacillus_massiliensis_MGYG_HGUT_01470__.RAST.CDS.2983, Virgibacillus_massiliensis_MGYG_HGUT_01470__.RAST.CDS.3338, Virgibacillus_massiliensis_MGYG_HGUT_01470__.RAST.CDS.2981, Virgibacillus_massiliensis_MGYG_HGUT_01470__.RAST.CDS.4010, Virgibacillus_massiliensis_MGYG_HGUT_01470__.RAST.CDS.9, Virgibacillus_massiliensis_MGYG_HGUT_01470__.RAST.CDS.2487, Virgibacillus_massiliensis_MGYG_HGUT_01470__.RAST.CDS.2546